Pathway: Biosynthesis of various plant secondary metabolites - Glaciihabitans sp. INWT7
KEGG pathway gln00999
Organism: Glaciihabitans sp. INWT7 (Prokaryotes > Bacteria > Actinomycetota > Glaciihabitans)
Genes are placed on KEGG's reference pathway by orthology. The organism may not use every step.
Class: Metabolism > Biosynthesis of other secondary metabolites

Reactions:
- L-Methionine => S-Adenosyl-L-methionine. Orthophosphate + Diphosphate + S-Adenosyl-L-methionine <=> ATP + L-Methionine + H2O (R00177, EC 2.5.1.6). Catalysed by S-adenosylmethionine synthetase: F1C58_08140.
- cis-beta-D-Glucosyl-2-hydroxycinnamate => cis-2-Hydroxycinnamate. cis-beta-D-Glucosyl-2-hydroxycinnamate + H2O <=> cis-2-Hydroxycinnamate + D-Glucose (R04998, EC 3.2.1.21). Catalysed by beta-glucosidase: F1C58_00210; beta-glucosidase: F1C58_00850.
